EMBL GEMs Stenotrophomonas pictorum JCM 9942: Amino acids and related molecules
Organism: Stenotrophomonas pictorum JCM 9942
4 reactions and 3 genes.
The model file names no subsystems; reactions are grouped by the subsystem or pathway that their identifiers have in BiGG, VMH, KEGG or MetaCyc, so a group may be only a fragment of its pathway.

- L-Arginine + H2O => Urea + L Ornithine in the cytosol. Arginase (EC 3.5.3.1), encoded by WP_054659631.1.
- Carbamoyl phosphate + L Ornithine <=> L-Citrulline + H+ + Phosphate in the cytosol. Ornithine carbamoyltransferase (EC 2.1.3.3), encoded by WP_054657561.1.
- (R)-2,3-Dihydroxy-3-methylpentanoate => H2O + R 2 Oxo 3 methylpentanoate in the cytosol. Dihydroxy acid dehydratase  2 3 dihydroxy 3 methylpentanoate, no gene assigned.
- H2O + L-Isoleucine + NAD+ <=> H+ + NADH + Ammonium + R 2 Oxo 3 methylpentanoate in the cytosol. Isoleucine dehydrogenase (EC 1.4.1.20, 1.4.1.9), encoded by WP_054657518.1.

Genes: WP_054659631.1, WP_054657518.1, WP_054657561.1